# Chloroalkane and chloroalkene degradation - Rothia aeria
KEGG pathway raj00625
Organism: Rothia aeria (Prokaryotes > Bacteria > Actinomycetota > Rothia)
Genes are placed on KEGG's reference pathway by orthology. The organism may not use every step.
Class: Metabolism > Xenobiotics biodegradation and metabolism

Reactions:
trans-3-Chloro-2-propene-1-ol => trans-3-Chloroallyl aldehyde. trans-3-Chloro-2-propene-1-ol + NAD+ <=> trans-3-Chloroallyl aldehyde + NADH + H+ (R05233, EC 1.1.1.1). Catalysed by alcohol dehydrogenase, propanol-preferring: RA11412_1651.
cis-3-Chloro-2-propene-1-ol => cis-3-Chloroallyl aldehyde. cis-3-Chloro-2-propene-1-ol + NAD+ <=> cis-3-Chloroallyl aldehyde + NADH + H+ (R05234, EC 1.1.1.1). Catalysed by alcohol dehydrogenase, propanol-preferring: RA11412_1651.
